Biosynthesis of vancomycin group antibiotics - Phormidium yuhuli
KEGG pathway pyh01055
Organism: Phormidium yuhuli (Prokaryotes > Bacteria > Cyanobacteriota > Phormidium)
Derived from the reference map by orthology, which does not show that the pathway is active here.
Only part of this genome's gene assignments is listed here.
Class: Metabolism > Metabolism of terpenoids and polyketides

[Reactions]
  dTDP-glucose => dTDP-4-oxo-6-deoxy-D-glucose. dTDP-glucose <=> dTDP-4-oxo-6-deoxy-D-glucose + H2O (R06513, EC 4.2.1.46). Catalysed by dTDP-glucose 4,6-dehydratase: rfbB (NEA10_08975).
